Organism: Quercus lobata
Source: MapMan bin assignment (PLAZA 5.0)

Genes assigned to this bin (1):
- LOC115969021 (NAD(P)-linked oxidoreductase superfamily protein)

MapMan bin: Redox homeostasis > ascorbate-based redox regulation > ascorbate metabolism > L-galactose biosynthesis pathway > L-galactose dehydrogenase (GalDH)
Identifier: 10.5.6.1.7
Parent bin: Redox homeostasis > ascorbate-based redox regulation > ascorbate metabolism > L-galactose biosynthesis pathway
